cellulose biosynthesis

Organism: Solanum lycopersicum
Source: LycoCyc Gramene table (computationally predicted pathway/genome database)
The source copy stores no step order; order and directions below are inferred from shared metabolites.

Reactions in order:
1. UDP-α-D-glucose + cellulose => cellulose + UDP (EC 2.4.1.12; CELLULOSE-SYNTHASE-UDP-FORMING-RXN)
   enzyme: UDP-glucose:1,4-β-D-glucan 4-β-D-glucosyltransferase, encoded by SGN-U573419, SGN-U583750, SGN-U581726, SGN-U595687, SGN-U585891, SGN-U595685, SGN-U585886, SGN-U602073, SGN-U595684, SGN-U569487
   enzyme: cellulose synthase, encoded by SGN-U577593, SGN-U575392, SGN-U568045, SGN-U595832, SGN-U592513, SGN-U594559, SGN-U566228, SGN-U585892, SGN-U564360, SGN-U586058, SGN-U585884, SGN-U585889, SGN-U566229, SGN-U579949, SGN-U584930, SGN-U568383, SGN-U585887, SGN-U565184, SGN-U569071, SGN-U566227, SGN-U574311, SGN-U600870, SGN-U564421, SGN-U564030, SGN-U592423, SGN-U567218, SGN-U594129, SGN-U565637, SGN-U572655
   enzyme: cellulose synthase (UDP-forming), encoded by SGN-U587322, SGN-U577156, SGN-U577150, SGN-U577151
2. cellulose + H2O => 2 cellodextrin (EC 3.2.1.4; RXN-2043)
   enzyme: Endoglucanase 9, encoded by SGN-U578750
   enzyme: 1,4-β-D-glucan 4-glucanohydrolase, encoded by SGN-U589293, SGN-U571688, SGN-U589292, SGN-U589291, SGN-U571689, SGN-U571690
   enzyme: Endoglucanase 3, encoded by SGN-U574101
   enzyme: glucan 1,3-beta-glucosidase, encoded by SGN-U578146, SGN-U592579, SGN-U590837, SGN-U562796
   enzyme: Endoglucanase, encoded by SGN-U570620
   enzyme: Endoglucanase 11, encoded by SGN-U578042, SGN-U569046
   enzyme: Endoglucanase 17, encoded by SGN-U565674
   enzyme: Endoglucanase 6, encoded by SGN-U567168, SGN-U567170, SGN-U567169
   enzyme: Endoglucanase 12, encoded by SGN-U579665
   enzyme: Endoglucanase 24, encoded by SGN-U584994
   enzyme: Endoglucanase 1, encoded by SGN-U565673
   enzyme: Endoglucanase 2, encoded by SGN-U567990
   enzyme: cellulase, encoded by SGN-U585850

Genes (67): SGN-U573419, SGN-U577593, SGN-U575392, SGN-U583750, SGN-U568045, SGN-U595832, SGN-U592513, SGN-U581726, SGN-U594559, SGN-U587322, SGN-U566228, SGN-U595687, SGN-U585892, SGN-U564360, SGN-U586058, SGN-U585884, SGN-U585889, SGN-U566229, SGN-U585891, SGN-U579949, SGN-U584930, SGN-U568383, SGN-U585887, SGN-U577156, SGN-U565184, SGN-U569071, SGN-U595685, SGN-U566227, SGN-U574311, SGN-U585886, SGN-U600870, SGN-U577150, SGN-U602073, SGN-U564421, SGN-U564030, SGN-U595684, SGN-U569487, SGN-U592423, SGN-U567218, SGN-U594129, SGN-U565637, SGN-U577151, SGN-U572655, SGN-U578750, SGN-U589293, SGN-U571688, SGN-U574101, SGN-U578146, SGN-U570620, SGN-U578042, SGN-U589292, SGN-U565674, SGN-U589291, SGN-U571689, SGN-U592579, SGN-U567168, SGN-U579665, SGN-U590837, SGN-U567170, SGN-U567169, SGN-U562796, SGN-U584994, SGN-U569046, SGN-U565673, SGN-U567990, SGN-U585850, SGN-U571690

Identifier: PWY-1001
Pathway class: Primary Cell Wall; Polysaccharide Biosynthesis; Secondary Cell Wall
Evidence in the reference record: experimental

Summary (from the reference record of this pathway):
Cellulose is present universally in the cell walls of plants. It accounts for about 20% (by weight) of the primary cell walls and about 50% of the secondary cell walls. The primary structure of cellulose is a linear array of D-glucose joined by beta (1,4) glycosyl linkage. The biosynthesis of cellulose is catalyzed by the cellulose synthase enzyme complex which is visualized as rosettes located in the plasma membrane. It is proposed that each rosette is composed of six subunits, and each rosette subunit in turn is composed of 6 cellulose synthases. Each individual cellulose synthase catalyzes the formation of one glucan chain which then associates with neighbor chains of the same rosette to form cellulose microfibrils [PMID 12514238]. In Arabidopsis, at least six cellulose synthase genes were shown to be required in cellulose synthesis. CesA1, CesA3, and CesA6 are involved in cellulose biosynthesis in the primary walls. CesA4, CesA7, and CesA8 are involved in cellulose synthesis in the secondary walls. Mutant and mutant complementation analysis indicate that these isoforms of cellulose synthase are not functionally redundant. UDP-glucose channeled from sucrose degradation is the substrate for cellulose synthesis. It was hypothesized that cellulose synthesis needs a primer. Recent work in cotton has shown that sitosterol-beta-glucose can serve as a primer. UDP-glucose can be used to form sterol cellodextrins from sitosterol-beta-glucose, presumably catalyzed by a cellulose synthase [PMID 11778054]. In addition to cellulose synthase, endo-1,4-beta-glucanase is also required in cellulose biosynthesis. It is possibly involved in trimming off defective glucans from the growing microfibrils, or cleaving off the sitosterol-beta-glucose primer from the growing glucan chains [PMID 11351091].
